Pathway: Cationic antimicrobial peptide (CAMP) resistance - Xanthobacter dioxanivorans
KEGG pathway xdi01503
Organism: Xanthobacter dioxanivorans (Prokaryotes > Bacteria > Alphaproteobacteria > Xanthobacter)
The steps and any description are KEGG's general ones. This genome's genes are matched to them by orthology.
Class: Human Diseases > Drug resistance: antimicrobial

[Interactions and regulation (reference wiring, genes placed by orthology)]
* EZH22_00565 [acrA] group (EZH22_00565 [acrA], EZH22_01335 [acrA], EZH22_10560 [acrA], EZH22_15720 [acrA]) binds EZH22_00570 [acrB] group (EZH22_00570 [acrB], EZH22_01340 [acrB], EZH22_10555 [acrB], EZH22_13825 [acrB], EZH22_15725 [acrB]).
* The complex of EZH22_00565 [acrA] group + EZH22_00570 [acrB] group binds EZH22_22730 [tolC].
* lpxA activates KDO2-lipid A.

[Genes]
* EZH22_22965: N-acetylmuramoyl-L-alanine amidase [K01448; EC 3.5.1.28]
* EZH22_09595: L,D-transpeptidase [K19236]
* EZH22_10960: L,D-transpeptidase family protein [K19236]
* EZH22_13040: L,D-transpeptidase [K19236]
* EZH22_15510: L,D-transpeptidase [K19236]
* EZH22_15890: L,D-transpeptidase [K19236]
* EZH22_17190: L,D-transpeptidase [K19236]
* EZH22_24210: L,D-transpeptidase [K19236]
* EZH22_27335: L,D-transpeptidase [K19236]
* EZH22_24970: Do family serine endopeptidase [K04771; EC 3.4.21.107]
* EZH22_00565: efflux RND transporter periplasmic adaptor subunit [K03585]
* EZH22_01335: efflux RND transporter periplasmic adaptor subunit [K03585]
* EZH22_10560: efflux RND transporter periplasmic adaptor subunit [K03585]
* EZH22_15720: efflux RND transporter periplasmic adaptor subunit [K03585]
* EZH22_00570: efflux RND transporter permease subunit [K18138]
* EZH22_01340: efflux RND transporter permease subunit [K18138]
* EZH22_10555: multidrug efflux RND transporter permease subunit [K18138]
* EZH22_13825: efflux RND transporter permease subunit [K18138]
* EZH22_15725: multidrug efflux RND transporter permease subunit [K18138]
* EZH22_22730: TolC family outer membrane protein [K12340]
* lpxA (EZH22_18615): acyl-ACP--UDP-N-acetylglucosamine O-acyltransferase [K00677; EC 2.3.1.129]
